Pinene, camphor and geraniol degradation - Vibrio breoganii
KEGG pathway vbr00907
Organism: Vibrio breoganii (Prokaryotes > Bacteria > other Gammaproteobacteria > Vibrio)
The steps and any description are KEGG's general ones. This genome's genes are matched to them by orthology.
Class: Metabolism > Metabolism of terpenoids and polyketides

Reactions:
  7-Methyl-3-oxo-6-octenoyl-CoA => 5-Methylhex-4-enoyl-CoA. 7-Methyl-3-oxo-6-octenoyl-CoA + CoA <=> 5-Methylhex-4-enoyl-CoA + Acetyl-CoA (R08091, EC 2.3.1.16). Catalysed by acetyl-CoA acyltransferase: A6E01_08580, fadA (A6E01_12980).
  (2E)-5-Methylhexa-2,4-dienoyl-CoA => 3-Hydroxy-5-methylhex-4-enoyl-CoA. (2E)-5-Methylhexa-2,4-dienoyl-CoA + H2O <=> 3-Hydroxy-5-methylhex-4-enoyl-CoA (R08093, EC 4.2.1.17). Catalysed by 3-hydroxyacyl-CoA dehydrogenase / enoyl-CoA hydratase / 3-hydroxybutyryl-CoA epimerase: A6E01_08575; 3-hydroxyacyl-CoA dehydrogenase / enoyl-CoA hydratase / 3-hydroxybutyryl-CoA epimerase / enoyl-CoA isomerase: A6E01_12975.
  3-Hydroxy-5-methylhex-4-enoyl-CoA => 5-Methyl-3-oxo-4-hexenoyl-CoA. 3-Hydroxy-5-methylhex-4-enoyl-CoA + NAD+ <=> 5-Methyl-3-oxo-4-hexenoyl-CoA + NADH + H+ (R08094, EC 1.1.1.35). Catalysed by 3-hydroxyacyl-CoA dehydrogenase / enoyl-CoA hydratase / 3-hydroxybutyryl-CoA epimerase: A6E01_08575; 3-hydroxyacyl-CoA dehydrogenase / enoyl-CoA hydratase / 3-hydroxybutyryl-CoA epimerase / enoyl-CoA isomerase: A6E01_12975.
  5-Methyl-3-oxo-4-hexenoyl-CoA => 3-Methylcrotonyl-CoA. 5-Methyl-3-oxo-4-hexenoyl-CoA + CoA <=> 3-Methylcrotonyl-CoA + Acetyl-CoA (R08095, EC 2.3.1.16). Catalysed by acetyl-CoA acyltransferase: A6E01_08580, fadA.
  cis-2-Methyl-5-isopropylhexa-2,5-dienoyl-CoA => 3-Hydroxy-2,6-dimethyl-5-methylene-heptanoyl-CoA. cis-2-Methyl-5-isopropylhexa-2,5-dienoyl-CoA + H2O <=> 3-Hydroxy-2,6-dimethyl-5-methylene-heptanoyl-CoA (R06411, EC 4.2.1.17). Catalysed by 3-hydroxyacyl-CoA dehydrogenase / enoyl-CoA hydratase / 3-hydroxybutyryl-CoA epimerase: A6E01_08575; 3-hydroxyacyl-CoA dehydrogenase / enoyl-CoA hydratase / 3-hydroxybutyryl-CoA epimerase / enoyl-CoA isomerase: A6E01_12975.
  trans-2-Methyl-5-isopropylhexa-2,5-dienoyl-CoA => 3-Hydroxy-2,6-dimethyl-5-methylene-heptanoyl-CoA. trans-2-Methyl-5-isopropylhexa-2,5-dienoyl-CoA + H2O <=> 3-Hydroxy-2,6-dimethyl-5-methylene-heptanoyl-CoA (R06412, EC 4.2.1.17). Catalysed by 3-hydroxyacyl-CoA dehydrogenase / enoyl-CoA hydratase / 3-hydroxybutyryl-CoA epimerase: A6E01_08575; 3-hydroxyacyl-CoA dehydrogenase / enoyl-CoA hydratase / 3-hydroxybutyryl-CoA epimerase / enoyl-CoA isomerase: A6E01_12975.
